Endocytosis - Candida dubliniensis
KEGG pathway cdu04144
Organism: Candida dubliniensis (Eukaryotes > Fungi > Ascomycetes > Pichiomycetes)
The steps and any description are KEGG's general ones. This genome's genes are matched to them by orthology.
Class: Cellular Processes > Transport and catabolism

Interactions and regulation (reference wiring, genes placed by orthology)
  CD36_63720 [VPS45] binds CD36_40410 [RBSN].
  CD36_61960 [CHMP5] binds CD36_52880 [VPS4].
  CD36_52880 [VPS4] binds CD36_11170 [VTA1].
  CD36_44820 [CHMP7] binds CD36_00580 [CHMP4A_B].
  CD36_00580 [CHMP4A_B] binds CD36_08850 [PDCD6IP].
  CD36_52620 [CHMP1] binds the complex of CD36_52880 [VPS4] + CD36_11170 [VTA1] and CD36_50450 [CHMP2A].
  CD36_00670 [HGS] binds CD36_26200 [STAM].

Genes
  CD36_81390: ADP-ribosylation factor, putative [K07941]
  CD36_81060: 1-phosphatidylinositol-4-phosphate kinase, putative [K00889; EC 2.7.1.68]
  CD36_10880: phospholipase D, putative [K01115; EC 3.1.4.4]
  CD36_62280: clathrin heavy chain, putative [K04646]
  CD36_07070: alpha-adaptin, putative [K11824]
  CD36_13020: beta-adaptin (clathrin assembly protein complex 2 large beta chain), putative [K11825]
  CD36_22120: AP-2 complex subunit, putative [K11826]
  CD36_11080: clathrin assembly protein 2 small chain, putative [K11827]
  CD36_64520: cytoskeletal protein, putative [K12562]
  CD36_08340: starvation-or genotoxic-stress mediator, protein, putative [K12562]
  CD36_16250: epsin, putative [K12471]
  CD36_17250: epsin, putative [K12471]
  CD36_10830: endocytic protein, putative [K12472]
  CD36_22630: E3 ubiquitin-protein ligase, putative [K10591; EC 2.3.2.26]
  CD36_34820: actin assembly factor, putative [K23612]
  CD36_34430: actin-related protein, putative [K17260]
  CD36_21590: actin-related protein, putative [K18584]
  CD36_31710: probable ARP2/3 complex subunit, putative [K05757]
  CD36_05750: actin polymerizing complex subunit, putative [K05758]
  CD36_61250: subunit of the ARP2/3 complex, putative [K05756]
  CD36_26040: ARP2/3 complex subunit, putative [K05755]
  CD36_32840: subunit of ARP2/3 complex, putative [K05754]
  CD36_04050: heat shock protein, putative [K03283]
  CD36_12490: heat-shock protein (HSP) 70, putative [K03283]
  CD36_33730: cytoplasmic ATPase that is a ribosome-associated molecular chaperone, putative [K03283]
  CD36_26170: F-actin capping protein subunit alpha, putative [K10364]
  CD36_41840: F-actin-capping protein subunit beta, putative [K10365]
  CD36_00260: endosome-to-Golgi retrograde transport membrane-associated retromer complex endosomal subunit, putative [K18467]
  CD36_83860: vacuolar protein sorting protein, putative [K18466]
  CD36_20090: vacuolar protein sorting-associated protein vps35 homologue, putative [K18468]
  CD36_07860: sorting nexin, putative [K17918]
  CD36_12980: deubiquitinating enzyme 5, putative [K11839; EC 3.4.19.12]
  CD36_02670: Rab-family GTP-binding protein, putative [K07897; EC 3.6.5.2]
  CD36_21200: GTP-binding protein, putative [K07897; EC 3.6.5.2]
  CD36_00670: endosomal protein, putative [K12182]
  CD36_26200: subunit of endosomal Vps27p-Hse1p complex, putative [K04705]
  CD36_10090: hypothetical protein [K12183]
  CD36_23120: vacuolar protein sorting-associated protein vps28 homologue, putative [K12184]
  CD36_50740: vacuolar-sorting protein, putative [K12188]
  CD36_18900: vacuolar protein sorting protein, putative [K12190]
  CD36_54200: component of the ESCRT-II complex, putative [K12189]
  CD36_18060: amino acid sensor-independent protein, putative [K12195]
  CD36_00580: DOA4-independent degradation protein [1], putative [K12194]
  CD36_15870: doa4-independent degradation protein 3 [K12193]
  CD36_50450: class E vacuolar protein-sorting and endocytosis factor, putative [K12191]
  CD36_44820: hypothetical protein [K15053]
  CD36_52880: AAA ATPase involved in endosome to vacuole transport, putative [K12196]
  CD36_11170: hypothetical protein [K12199]
  CD36_52620: vacuolar protein-sorting-associated protein, putative [K12197]
  CD36_61960: vacuolar protein-sorting-associated protein, putative [K12198]
  CD36_80500: increased sodium tolerance protein 1 homologue, putative [K19476]
  CD36_08850: pH-response regulator protein, putative [K12200]
  CD36_46130: nexin, putative [K17917]
  RHO1 (CD36_27930): protein Rho1 homologue, putative [K04513]
  CD36_13070: RAB family GTPase, putative [K07889]
  CD36_33700: GTP-binding protein, putative [K07889]
  CD36_40410: vacuolar segregation protein, putative [K12481]
  CD36_63720: vacuolar protein sorting-associated protein, putative [K12479]
  CD36_16210: autophagy-related protein, putative [K17919]
  CD36_26770: Ras-related protein Sec4 [K07901]
  CD36_33140: GTP-binding protein, putative [K07905]
  CD36_11250: kinesin, putative [K10396; EC 5.6.1.3]
  CD36_07960: Cell division control protein CDC42 homologue, putative [K04393]
  CD36_23660: ADP-ribosylation factor (ARF) GTPase activating protein (GAP) effector, putative [K12486]
  CD36_33880: ultradian oscillation regulator, putative [K12486]
  CD36_03270: ADP ribosylation factor, putative [K12488]
  CD36_02110: ADP-ribosylation factor GTPase-activating protein, putative [K12492]
  CD36_80210: ADP-ribosylation factor GTPase-activating protein (ARF GAP), putative [K12493]
  CD36_84790: guanine nucleotide exchange protein, putative [K18442]
  CD36_81320: ARF guanine-nucleotide exchange factor, putative [K18443]
  CD36_84920: ADP-ribosylation factor, putative [K07937]
  CD36_34290: ADP ribosylation factor, putative [K07937]
